Organism: Zea mays B73
Source: MaizeGDB_E2P2_B73 E2P2 pathway table (computationally predicted pathway/genome database)

Reaction steps:
1. urate + dioxygen + H2O => (S)-5-hydroxyisourate + hydrogen peroxide (EC 1.7.3.3)
   enzyme: factor independent urate hydroxylase, encoded by Zm00001eb146880
2. (S)-5-hydroxyisourate + H2O => (S)-2-oxo-4-hydroxy-4-carboxy-5-ureidoimidazoline + H+ (EC 3.5.2.17)
   enzyme: hydroxyisourate hydrolase, encoded by Zm00001eb392560
3. H+ + (S)-2-oxo-4-hydroxy-4-carboxy-5-ureidoimidazoline => (S)-(+)-allantoin + CO2 (EC 4.1.1.97)
   enzyme: 2-oxo-4-hydroxy-4-carboxy-5-ureidoimidazoline decarboxylase, encoded by Zm00001eb392560

Genes (2): Zm00001eb146880, Zm00001eb392560

The pathway described above is: urate conversion to allantoin I

Identifier: PWY-5691
Pathway class: Urate Degradation
Linked pathways: (S)-(+)-allantoin -> Allantoin Degradation
Evidence in the reference record: computational, experimental
References: PMID 1998721

Summary (from the reference record of this pathway):
The purine degradation pathway plays an important role in nitrogen metabolism in most organisms. The final product of de novo purine biosynthesis, IMP, is degraded through sequential enzymatic steps into urate, which contains a high level of nitrogen [PMID 11891236] (see purine nucleotides degradation I (plants)). In most organisms, including some bacteria, plants, and certain animals, urate is metabolized via a common pathway, producing the stereospecific form (S)-(+)-allantoin as the final product [PMID 16317038]. Some organisms that are not able to degrade urate include humans, apes, birds and reptiles [PMID 16462750]. It has previously been thought that allantoin is formed from urate in a single step, catalyzed by sepiapterin reductase. However, it is now established that the process involves three different enzymes [PMID 16462750]. In the first step of the pathway factor-independent urate hydroxylase catalyzes the conversion of urate to 5-hydroxyisourate. 5-hydroxyisourate is relatively unstable, and indeed decomposes in vitro to yield allantoin. However, this spontaneous reaction is unlikely to be physiologically relevant, because spontaneous decomposition yields racemic allantoin, while organisms contain mostly the (S)-(+)-allantoin enantiomer. An enzyme that catalyzes the hydrolysis of the N1-C6 bond of 5-hydroxyisourate, forming 2-oxo-4-hydroxy-4-carboxy-5-ureidoimidazoline, has been discovered and isolated from Glycine max [PMID 10567345]. An enzyme that catalyzes the decarboxylation of 2-oxo-4-hydroxy-4-carboxy-5-ureidoimidazoline to (S)-(+)-allantoin was first discovered in mouse [PMID 16462750] and later purified from Arabidopsis thaliana col[PMID 20167108, 20511299] and Bacillus subtilis [PMID 17567580]. This pathway is part of various metaboilc processes, including both degradative pathways, such as the degradation of purines to glyoxylate and urea or ammonia, and biosynthetic pathways, such as the plant biosynthesis of ureides, which is part of the mechanism used by tropical legumes to trasport the nitrogen fixed by their bacterial symbionts in the root nodules to the rest of the plant (see ureide biosynthesis).
